Siroheme biosynthesis in Suillus luteus UH-Slu-Lm8-n1

Class: Porphyrin-containing compound metabolism. Proteins placed by automatic annotation (unreviewed entries).

Sub-pathway: sirohydrochlorin from precorrin-2
Step 1 of 1: precorrin-2 dehydrogenase (EC 1.3.1.76). Genes: CY34DRAFT_806865 (A0A0D0BAZ4)
  precorrin-2 + NAD(+) = sirohydrochlorin + NADH + 2 H(+) [RHEA:15613]
